Gluconeogenesis in Schistosoma margrebowiei

Class: Carbohydrate biosynthesis. Proteins placed by automatic annotation (unreviewed entries).

Member: fructose-bisphosphatase (EC 3.1.3.11). Genes: SMRZ_LOCUS4797 (A0A183LLX2)
  beta-D-fructose 1,6-bisphosphate + H2O = beta-D-fructose 6-phosphate + phosphate [RHEA:11064]
Member: triose-phosphate isomerase (EC 5.3.1.1). Genes: SMRZ_LOCUS16066 (A0A183MJ41)
  D-glyceraldehyde 3-phosphate = dihydroxyacetone phosphate [RHEA:18585]
